A KEGG organism pathway
Organism: Marinobacter shengliensis (Prokaryotes > Bacteria > other Gammaproteobacteria > Marinobacter)
Projected from a reference pathway through KEGG orthologs, so not all of it need apply to this organism.

Genes:
* MAALD49_07880: hypothetical protein [K12340]
* MAALD49_11930: membrane protein [K12340]
* MAALD49_13960: hypothetical protein [K02453]
* MAALD49_13950: general secretion pathway protein [K02452]
* xcpP (MAALD49_21170): type II secretion system protein N [K02452]
* xcpS (MAALD49_21150): type II secretion system protein F [K02455]
* xcpT (MAALD49_21140): type II secretion system protein G [K02456]
* gspH (MAALD49_21130): type II secretion system protein GspH [K02457]
* xcpV (MAALD49_21120): type II secretion system protein I [K02458]
* xcpW (MAALD49_21110): type II secretion system protein J [K02459]
* xcpX (MAALD49_21100): type II secretion system protein K [K02460]
* xcpY (MAALD49_21090): type II secretion system protein L [K02461]
* epsM (MAALD49_21080): type II secretion system protein M [K02462]
* xcpR (MAALD49_21160): type II secretion system protein E [K02454; EC 7.4.2.8]
* MAALD49_24130: secretion pathway ATPase [K02454; EC 7.4.2.8]
* secD (MAALD49_22210): protein translocase subunit SecD [K03072]
* secD2 (MAALD49_15250): protein translocase subunit SecDF [K12257]
* secD1 (MAALD49_20280): protein translocase subunit SecDF [K12257]
* secF (MAALD49_22200): protein-export membrane protein SecF [K03074]
* secE (MAALD49_06840): protein translocase subunit SecE [K03073]
* secG (MAALD49_33080): protein-export membrane protein SecG [K03075]
* secY (MAALD49_07170): protein translocase subunit SecY [K03076]
* MAALD49_22220: hypothetical protein [K03210]
* yidC (MAALD49_39120): membrane protein insertase YidC [K03217]
* secA (MAALD49_09050): protein translocase subunit SecA [K03070; EC 7.4.2.8]
* ftsY (MAALD49_37260): signal recognition particle receptor FtsY [K03110]
* secB (MAALD49_32230): protein-export protein SecB [K03071]
* ffh (MAALD49_10350): signal recognition particle protein [K03106; EC 3.6.5.4]
* tatA (MAALD49_33870): Sec-independent protein translocase protein TatA [K03116]
* MAALD49_33880: hypothetical protein [K03117]
* tatC (MAALD49_33890): Sec-independent protein translocase protein TatC [K03118]
* MAALD49_11730: type IV secretion protein Rhs [K11904]
* MAALD49_25220: type IV secretion protein Rhs [K11904]
* MAALD49_34120: type IV secretion protein Rhs [K11904]
* MAALD49_36990: type IV secretion protein Rhs [K11904]
* MAALD49_01910: hypothetical protein [K11903]
* MAALD49_37070: type VI secretion system-associated lipoprotein [K11906]
* MAALD49_37000: type VI secretion protein IcmF [K11891]
* MAALD49_37050: chemotaxis protein MotB [K11892]
* MAALD49_37040: ClpV1 family T6SS ATPase [K11907]

Name of this pathway: Bacterial secretion system - Marinobacter shengliensis
KEGG pathway mshe03070
Class: Environmental Information Processing > Membrane transport
